Carbohydrate metabolism > sucrose metabolism > degradation > invertase activities
Oryza alta, MapMan bin assignment (PLAZA 5.0)

Identifier: 3.1.4.1
Parent bin: Carbohydrate metabolism > sucrose metabolism > degradation
Child terms with annotated genes: Carbohydrate metabolism > sucrose metabolism > degradation > invertase activities > acid beta-fructofuranosidase (CWIN) (9); Carbohydrate metabolism > sucrose metabolism > degradation > invertase activities > acid beta-fructofuranosidase (VIN) (4); Carbohydrate metabolism > sucrose metabolism > degradation > invertase activities > alkaline sucrose-specific invertase (CIN) (14)

Carbohydrate metabolism > sucrose metabolism > degradation > invertase activities > acid beta-fructofuranosidase (CWIN) (9):
- GWHGAZTO031967
- GWHGAZTO007109
- GWHGAZTO096844
- GWHGAZTO029461
- GWHGAZTO050346
- GWHGAZTO031966
- GWHGAZTO059423
- GWHGAZTO079139
- GWHGAZTO026563

Carbohydrate metabolism > sucrose metabolism > degradation > invertase activities > acid beta-fructofuranosidase (VIN) (4):
- GWHGAZTO016172
- GWHGAZTO030662
- GWHGAZTO067952
- GWHGAZTO080317

Carbohydrate metabolism > sucrose metabolism > degradation > invertase activities > alkaline sucrose-specific invertase (CIN) (14):
- GWHGAZTO002442
- GWHGAZTO016374
- GWHGAZTO018796
- GWHGAZTO018968
- GWHGAZTO023719
- GWHGAZTO029417
- GWHGAZTO029653
- GWHGAZTO054838
- GWHGAZTO062843
- GWHGAZTO070417
- GWHGAZTO070596
- GWHGAZTO073905
- GWHGAZTO079105
- GWHGAZTO079327
